Novobiocin biosynthesis - Janibacter indicus
KEGG pathway jte00401
Organism: Janibacter indicus (Prokaryotes > Bacteria > Actinomycetota > Janibacter)
Derived from the reference map by orthology, which does not show that the pathway is active here.
Class: Metabolism > Biosynthesis of other secondary metabolites

Reactions
L-Tyrosine <=> 3-(4-Hydroxyphenyl)pyruvate. L-Tyrosine + 2-Oxoglutarate <=> 3-(4-Hydroxyphenyl)pyruvate + L-Glutamate (R00734, EC 2.6.1.9). Catalysed by histidinol-phosphate aminotransferase: ASJ30_09075, ASJ30_14050.
Prephenate => 3-(4-Hydroxyphenyl)pyruvate. Prephenate + NAD+ <=> 3-(4-Hydroxyphenyl)pyruvate + CO2 + NADH + H+ (R01728, EC 1.3.1.12). Catalysed by prephenate dehydrogenase: ASJ30_07365.
